One subsystem of Gut microbiome atlas model msp_2014, a genome-scale metabolic model of unclassified Ruminococcaceae (metagenomic species pangenome msp_2014): 8 reactions.
The model file names no subsystems; reactions are grouped by the subsystem or pathway that their identifiers have in BiGG, VMH, KEGG or MetaCyc, so a group may be only a fragment of its pathway.

- 2 Pyruvate + H+ → CO2 + ALCTT in the cytosol. 2-Acetolactate pyruvate-lyase (carboxylating) (EC 2.2.1.6, 4.1.3.18), no gene assigned.
- ATP + Pantetheine → ADP + Phosphopantetheine in the cytosol. ATP:pantothenate 4'-phosphotransferase (EC 2.7.1.33, 2.7.1.34), no gene assigned.
- ATP + Phosphopantetheine ⇌ PPi + Dephospho-CoA in the cytosol. ATP:pantetheine-4'-phosphate adenylyltransferase (EC 2.7.7.3), no gene assigned.
- ATP + Dephospho-CoA → ADP + CoA in the cytosol. ATP:dephospho-CoA 3'-phosphotransferase (EC 2.7.1.24), no gene assigned.
- ATP + N-Pantothenoylcysteine ⇌ ADP + (R)-4'-Phosphopantothenoyl-L-cysteine in the cytosol. ATP:pantothenate 4'-phosphotransferase (EC 2.7.1.33), no gene assigned.
- H+ + (R)-4'-Phosphopantothenoyl-L-cysteine → CO2 + Phosphopantetheine in the cytosol. N-[(R)-4'-Phosphopantothenoyl]-L-cysteine carboxy-lyase (EC 4.1.1.36), no gene assigned.
- CoA + apo-ACP → Adenosine 3-5-bisphosphate + ACP in the cytosol. CoA:apo-[acyl-carrier-protein] pantetheinephosphotransferase (EC 2.7.8.7), no gene assigned.
- ATP + PAN → ADP + 4-phosphopantothenate in the cytosol. ATP:pantothenate 4'-phosphotransferase (EC 2.7.1.33), no gene assigned.

Subsystem: Pantothenate and CoA biosynthesis